UDP-alpha-D-xylose biosynthesis in Aspergillus bombycis

Class: Nucleotide-sugar biosynthesis. Proteins placed by automatic annotation (unreviewed entries).

Sub-pathway: UDP-alpha-D-xylose from UDP-alpha-D-glucuronate
Step 1 of 1: UDP-glucuronate decarboxylase (EC 4.1.1.35). Genes: ABOM_007632 (A0A1F7ZVZ4), ABOM_005871 (A0A1F8A0G0)
  UDP-alpha-D-glucuronate + H(+) = UDP-alpha-D-xylose + CO2 [RHEA:23916]
